A KEGG organism pathway
Organism: Lentilactobacillus kefiri (Prokaryotes > Bacteria > Bacilli > Lentilactobacillus)
The steps and any description are KEGG's general ones. This genome's genes are matched to them by orthology.

## Reaction sequence 1
Step 1: D-Fructose 6-phosphate => D-Glucosamine 6-phosphate. L-Glutamine + D-Fructose 6-phosphate <=> L-Glutamate + D-Glucosamine 6-phosphate (R00768, EC 2.6.1.16). Catalysed by glutamine---fructose-6-phosphate transaminase (isomerizing): glmS (DNL43_10975).
Step 2: D-Glucosamine 6-phosphate <=> alpha-D-Glucosamine 1-phosphate. alpha-D-Glucosamine 1-phosphate <=> D-Glucosamine 6-phosphate (R02060, EC 5.4.2.10). Catalysed by phosphoglucosamine mutase: DNL43_10980.
Step 3: alpha-D-Glucosamine 1-phosphate => N-Acetyl-alpha-D-glucosamine 1-phosphate. Acetyl-CoA + alpha-D-Glucosamine 1-phosphate <=> CoA + N-Acetyl-alpha-D-glucosamine 1-phosphate (R05332, EC 2.3.1.157). Catalysed by bifunctional UDP-N-acetylglucosamine pyrophosphorylase / glucosamine-1-phosphate N-acetyltransferase: DNL43_00385.
Step 4: N-Acetyl-alpha-D-glucosamine 1-phosphate => UDP-N-acetyl-alpha-D-glucosamine. UTP + N-Acetyl-alpha-D-glucosamine 1-phosphate <=> Diphosphate + UDP-N-acetyl-alpha-D-glucosamine (R00416, EC 2.7.7.23). Catalysed by bifunctional UDP-N-acetylglucosamine pyrophosphorylase / glucosamine-1-phosphate N-acetyltransferase: DNL43_00385.
Step 5: UDP-N-acetyl-alpha-D-glucosamine => UDP-N-acetyl-3-(1-carboxyvinyl)-D-glucosamine. Phosphoenolpyruvate + UDP-N-acetyl-alpha-D-glucosamine <=> UDP-N-acetyl-3-(1-carboxyvinyl)-D-glucosamine + Orthophosphate (R00660, EC 2.5.1.7). Catalysed by UDP-N-acetylglucosamine 1-carboxyvinyltransferase: DNL43_00340, murA (DNL43_08815).
Step 6: UDP-N-acetyl-3-(1-carboxyvinyl)-D-glucosamine => UDP-N-acetylmuramate. UDP-N-acetylmuramate + NAD+ <=> UDP-N-acetyl-3-(1-carboxyvinyl)-D-glucosamine + NADH + H+ (R03191, EC 1.3.1.98). Catalysed by UDP-N-acetylmuramate dehydrogenase: murB (DNL43_11010). Alternatively: UDP-N-acetylmuramate + NADP+ <=> UDP-N-acetyl-3-(1-carboxyvinyl)-D-glucosamine + NADPH + H+ (R03192, EC 1.3.1.98). Catalysed by UDP-N-acetylmuramate dehydrogenase: murB.

## Reaction sequence 2
Step 1: alpha-D-Glucose => alpha-D-Glucose 6-phosphate. ATP + alpha-D-Glucose <=> ADP + alpha-D-Glucose 6-phosphate (R01786, EC 2.7.1.2). Catalysed by glucokinase: DNL43_10325.
Step 2: alpha-D-Glucose 6-phosphate <=> D-Glucose 1-phosphate. D-Glucose 1-phosphate <=> alpha-D-Glucose 6-phosphate (R00959, EC 5.4.2.2). Catalysed by phosphoglucomutase: DNL43_06935.
Step 3: D-Glucose 1-phosphate <=> UDP-glucose. UTP + D-Glucose 1-phosphate <=> Diphosphate + UDP-glucose (R00289, EC 2.7.7.9). Catalysed by UTP--glucose-1-phosphate uridylyltransferase: galU (DNL43_11160).

## Reaction sequence 3
Step 1: alpha-D-Galactose => alpha-D-Galactose 1-phosphate. ATP + alpha-D-Galactose <=> ADP + alpha-D-Galactose 1-phosphate (R01092, EC 2.7.1.6). Catalysed by galactokinase: DNL43_11420.
Step 2: alpha-D-Galactose 1-phosphate <=> UDP-alpha-D-galactose. UDP-glucose + alpha-D-Galactose 1-phosphate <=> D-Glucose 1-phosphate + UDP-alpha-D-galactose (R00955, EC 2.7.7.12). Catalysed by UDPglucose--hexose-1-phosphate uridylyltransferase: DNL43_11410.

## Further reactions
- UDP-glucose <=> UDP-alpha-D-galactose (R00291, EC 5.1.3.2). Catalysed by UDP-glucose 4-epimerase: galE (DNL43_11415).
- UDP-N-acetyl-alpha-D-glucosamine <=> UDP-N-acetyl-D-mannosamine (R00420, EC 5.1.3.14). Catalysed by UDP-N-acetylglucosamine 2-epimerase (non-hydrolysing): DNL43_00660.
- N-Acetyl-D-glucosamine 6-phosphate => D-Glucosamine 6-phosphate. N-Acetyl-D-glucosamine 6-phosphate + H2O <=> D-Glucosamine 6-phosphate + Acetate (R02059, EC 3.5.1.25). Catalysed by N-acetylglucosamine-6-phosphate deacetylase: nagA (DNL43_11625).
- Chitobiose => N-Acetyl-D-glucosamine. Chitobiose + H2O <=> 2 N-Acetyl-D-glucosamine (R00022, EC 3.2.1.52). Catalysed by beta-N-acetylhexosaminidase: DNL43_05785.
- alpha-D-Glucose 6-phosphate <=> beta-D-Fructose 6-phosphate (R02740, EC 5.3.1.9). Catalysed by glucose-6-phosphate isomerase: DNL43_04225.
- alpha-D-Glucose 6-phosphate <=> D-Fructose 6-phosphate (R13199, EC 5.3.1.9). Catalysed by glucose-6-phosphate isomerase: DNL43_04225.
- D-Mannose => D-Mannose 6-phosphate. Protein N(pi)-phospho-L-histidine + D-Mannose <=> Protein histidine + D-Mannose 6-phosphate (R02630, EC 2.7.1.191). Catalysed by mannose PTS system EIIA component: DNL43_11555; mannose PTS system EIIAB component: DNL43_11550; mannose PTS system EIIC component: DNL43_11545; mannose PTS system EIID component: DNL43_11540.
- D-Fructose => D-Fructose 6-phosphate. ATP + D-Fructose <=> ADP + D-Fructose 6-phosphate (R00760, EC 2.7.1.4). Catalysed by fructokinase: DNL43_04205.

This pathway is Amino sugar and nucleotide sugar metabolism - Lentilactobacillus kefiri.
KEGG pathway lkf00520
Class: Metabolism > Glycan biosynthesis and metabolism

## Modules complete in this genome
- UDP-Glc biosynthesis, Glc => UDP-Glc (M00549)
- UDP-Gal biosynthesis, Gal => UDP-Gal (M00554)
- UDP-GlcNAc biosynthesis, prokaryotes, Fru-6P => UDP-GlcNAc (M00909)
- UDP-MurNAc biosynthesis, Fru-6P => UDP-MurNAc (M00995)
